Organism: Homo sapiens

Components:
1. ZFP36L2 (mRNA decay activator protein ZFP36L2, UniProt P47974)
2. RNASEL (2-5A-dependent ribonuclease, UniProt Q05823)
3. ANKDD1A (Ankyrin repeat and death domain-containing protein 1A, UniProt Q495B1)
4. ANKRD52 (Serine/threonine-protein phosphatase 6 regulatory ankyrin repeat subunit C, UniProt Q8NB46)
5. FBF1 (Fas-binding factor 1, UniProt Q8TES7)
6. CASKIN1 (Caskin-1, UniProt Q8WXD9)
7. ASB16 (Ankyrin repeat and SOCS box protein 16, UniProt Q96NS5)
8. HIF1AN (Hypoxia-inducible factor 1-alpha inhibitor, UniProt Q9NWT6)
9. ANKFY1 (Ankyrin repeat and FYVE domain-containing protein 1, UniProt Q9P2R3)

hu.MAP: huMAP3_14078.1
Evidence: machine learning method evidence used in automatic assertion (ECO:0008004)

Complex: Predicted complex ANKDD1A-ANKFY1-ANKRD52-ASB16 and others
Complex Portal accession: CPX-23123